One subsystem of ecModel_batch (Yeast-Species-GEMs, ec_Komagataella_pastoris_GEM), a genome-scale metabolic model of Komagataella pastoris (genes given as their S. cerevisiae orthologs): 238 reactions and 16 genes (part 1 of 2).

1. 4PP-IP5 pyrophosphorylation to 4,5-PP2-IP4 (No1)
   4-diphospho-1D-myo-inositol pentakisphosphate + ATP + 2 H+ + 0.0092593 prot_Q12494 => 4,5-bis(diphospho)-1D-myo-inositol tetrakisphosphate + ADP + H2O  (cytoplasm)
   Genes: KCS1 [YDR017C]

2. 5-diphosphoinositol-1,2,3,4,6-pentakisphosphate synthase (No1)
   ATP + H+ + myo-inositol hexakisphosphate + 0.0092593 prot_Q12494 => 5-diphospho-1D-myo-inositol pentakisphosphate + ADP  (cytoplasm)
   Genes: KCS1 [YDR017C]

3. 6PP-IP5 pyrophosphorylation to 5,6-PP2-IP4 (No1)
   6-diphospho-1D-myo-inositol pentakisphosphate + ATP + 2 H+ + 0.0092593 prot_Q12494 => 5,6-bis(diphospho)-1D-myo-inositol tetrakisphosphate + ADP + H2O  (cytoplasm)
   Genes: KCS1 [YDR017C]

4. diphosphoinositol-1,3,4,6-tetrakisphosphate synthase (No1)
   ATP + 5 H+ + myo-inositol 1,3,4,5,6-pentakisphosphate + 2 phosphate + 0.0092593 prot_Q12494 => 5,6-bis(diphospho)-1D-myo-inositol tetrakisphosphate + ADP + 2 H2O  (cytoplasm)
   Genes: KCS1 [YDR017C]

5. myo-inositol 1-phosphatase (No1)
   1D-myo-inositol 1-phosphate + H2O + 1.0365e-06 prot_P38710 => myo-inositol + phosphate  (cytoplasm)
   Genes: INM1 [YHR046C]

6. phosphatidylinositol 4-kinase (1-16:0, 2-16:1), vacuolar membrane (No1)
   1-phosphatidyl-1D-myo-inositol (1-16:0, 2-16:1) [vacuolar membrane] + ATP [vacuolar membrane] + 0.00010028 prot_P42951 [cytoplasm] => H+ [vacuolar membrane] + ADP [vacuolar membrane] + 1-phosphatidyl-1D-myo-inositol 4-phosphate (1-16:0, 2-16:1) [vacuolar membrane]
   Genes: LSB6 [YJL100W]

7. phosphatidylinositol 4-kinase (1-16:1, 2-16:1), vacuolar membrane (No1)
   ATP [vacuolar membrane] + 1-phosphatidyl-1D-myo-inositol (1-16:1, 2-16:1) [vacuolar membrane] + 0.00010028 prot_P42951 [cytoplasm] => H+ [vacuolar membrane] + ADP [vacuolar membrane] + 1-phosphatidyl-1D-myo-inositol 4-phosphate (1-16:1, 2-16:1) [vacuolar membrane]
   Genes: LSB6 [YJL100W]

8. phosphatidylinositol 4-kinase (1-18:0, 2-16:1), vacuolar membrane (No1)
   ATP [vacuolar membrane] + 1-phosphatidyl-1D-myo-inositol (1-18:0, 2-16:1) [vacuolar membrane] + 0.00010028 prot_P42951 [cytoplasm] => H+ [vacuolar membrane] + ADP [vacuolar membrane] + 1-phosphatidyl-1D-myo-inositol 4-phosphate (1-18:0, 2-16:1) [vacuolar membrane]
   Genes: LSB6 [YJL100W]

9. phosphatidylinositol 4-kinase (1-18:1, 2-16:1), vacuolar membrane (No1)
   ATP [vacuolar membrane] + 1-phosphatidyl-1D-myo-inositol (1-18:1, 2-16:1) [vacuolar membrane] + 0.00010028 prot_P42951 [cytoplasm] => H+ [vacuolar membrane] + ADP [vacuolar membrane] + 1-phosphatidyl-1D-myo-inositol 4-phosphate (1-18:1, 2-16:1) [vacuolar membrane]
   Genes: LSB6 [YJL100W]

10. phosphatidylinositol 4-kinase (1-16:0, 2-18:1), vacuolar membrane (No1)
   ATP [vacuolar membrane] + 1-phosphatidyl-1D-myo-inositol (1-16:0, 2-18:1) [vacuolar membrane] + 0.00010028 prot_P42951 [cytoplasm] => H+ [vacuolar membrane] + ADP [vacuolar membrane] + 1-phosphatidyl-1D-myo-inositol 4-phosphate (1-16:0, 2-18:1) [vacuolar membrane]
   Genes: LSB6 [YJL100W]

11. phosphatidylinositol 4-kinase (1-16:1, 2-18:1), vacuolar membrane (No1)
   ATP [vacuolar membrane] + 1-phosphatidyl-1D-myo-inositol (1-16:1, 2-18:1) [vacuolar membrane] + 0.00010028 prot_P42951 [cytoplasm] => H+ [vacuolar membrane] + ADP [vacuolar membrane] + 1-phosphatidyl-1D-myo-inositol 4-phosphate (1-16:1, 2-18:1) [vacuolar membrane]
   Genes: LSB6 [YJL100W]

12. phosphatidylinositol 4-kinase (1-18:0, 2-18:1), vacuolar membrane (No1)
   ATP [vacuolar membrane] + 1-phosphatidyl-1D-myo-inositol (1-18:0, 2-18:1) [vacuolar membrane] + 0.00010028 prot_P42951 [cytoplasm] => H+ [vacuolar membrane] + ADP [vacuolar membrane] + 1-phosphatidyl-1D-myo-inositol 4-phosphate (1-18:0, 2-18:1) [vacuolar membrane]
   Genes: LSB6 [YJL100W]

13. phosphatidylinositol 4-kinase (1-18:1, 2-18:1), vacuolar membrane (No1)
   ATP [vacuolar membrane] + 1-phosphatidyl-1D-myo-inositol (1-18:1, 2-18:1) [vacuolar membrane] + 0.00010028 prot_P42951 [cytoplasm] => H+ [vacuolar membrane] + ADP [vacuolar membrane] + 1-phosphatidyl-1D-myo-inositol 4-phosphate (1-18:1, 2-18:1) [vacuolar membrane]
   Genes: LSB6 [YJL100W]

14. phosphatidylinositol 3-kinase (1-16:0, 2-16:1), vacuolar membrane (No1)
   1-phosphatidyl-1D-myo-inositol (1-16:0, 2-16:1) [vacuolar membrane] + ATP [vacuolar membrane] + 1.7361 prot_P22219 [cytoplasm] + 1.7361 prot_P22543 [cytoplasm] => H+ [vacuolar membrane] + ADP [vacuolar membrane] + 1-phosphatidyl-1D-myo-inositol 3-phosphate (1-16:0, 2-16:1) [vacuolar membrane]
   Genes: VPS15 [YBR097W] and VPS34 [YLR240W]

15. PI 3-P 5-kinase (1-16:0, 2-16:1), vacuolar membrane (No1)
   ATP [vacuolar membrane] + 1-phosphatidyl-1D-myo-inositol 3-phosphate (1-16:0, 2-16:1) [vacuolar membrane] + 1.8618e-07 prot_P34756 [cytoplasm] => H+ [vacuolar membrane] + ADP [vacuolar membrane] + 1-phosphatidyl-1D-myo-inositol 3,5-bisphosphate (1-16:0, 2-16:1) [vacuolar membrane]
   Genes: FAB1 [YFR019W]

16. phosphatidylinositol 3-kinase (1-16:1, 2-16:1), vacuolar membrane (No1)
   ATP [vacuolar membrane] + 1-phosphatidyl-1D-myo-inositol (1-16:1, 2-16:1) [vacuolar membrane] + 1.7361 prot_P22219 [cytoplasm] + 1.7361 prot_P22543 [cytoplasm] => H+ [vacuolar membrane] + ADP [vacuolar membrane] + 1-phosphatidyl-1D-myo-inositol 3-phosphate (1-16:1, 2-16:1) [vacuolar membrane]
   Genes: VPS15 [YBR097W] and VPS34 [YLR240W]

17. PI 3-P 5-kinase (1-16:1, 2-16:1), vacuolar membrane (No1)
   ATP [vacuolar membrane] + 1-phosphatidyl-1D-myo-inositol 3-phosphate (1-16:1, 2-16:1) [vacuolar membrane] + 1.8618e-07 prot_P34756 [cytoplasm] => H+ [vacuolar membrane] + ADP [vacuolar membrane] + 1-phosphatidyl-1D-myo-inositol 3,5-bisphosphate (1-16:1, 2-16:1) [vacuolar membrane]
   Genes: FAB1 [YFR019W]

18. phosphatidylinositol 3-kinase (1-18:0, 2-16:1), vacuolar membrane (No1)
   ATP [vacuolar membrane] + 1-phosphatidyl-1D-myo-inositol (1-18:0, 2-16:1) [vacuolar membrane] + 1.7361 prot_P22219 [cytoplasm] + 1.7361 prot_P22543 [cytoplasm] => H+ [vacuolar membrane] + ADP [vacuolar membrane] + 1-phosphatidyl-1D-myo-inositol 3-phosphate (1-18:0, 2-16:1) [vacuolar membrane]
   Genes: VPS15 [YBR097W] and VPS34 [YLR240W]

19. PI 3-P 5-kinase (1-18:0, 2-16:1), vacuolar membrane (No1)
   ATP [vacuolar membrane] + 1-phosphatidyl-1D-myo-inositol 3-phosphate (1-18:0, 2-16:1) [vacuolar membrane] + 1.8618e-07 prot_P34756 [cytoplasm] => H+ [vacuolar membrane] + ADP [vacuolar membrane] + 1-phosphatidyl-1D-myo-inositol 3,5-bisphosphate (1-18:0, 2-16:1) [vacuolar membrane]
   Genes: FAB1 [YFR019W]

20. phosphatidylinositol 3-kinase (1-18:1, 2-16:1), vacuolar membrane (No1)
   ATP [vacuolar membrane] + 1-phosphatidyl-1D-myo-inositol (1-18:1, 2-16:1) [vacuolar membrane] + 1.7361 prot_P22219 [cytoplasm] + 1.7361 prot_P22543 [cytoplasm] => H+ [vacuolar membrane] + ADP [vacuolar membrane] + 1-phosphatidyl-1D-myo-inositol 3-phosphate (1-18:1, 2-16:1) [vacuolar membrane]
   Genes: VPS15 [YBR097W] and VPS34 [YLR240W]

21. PI 3-P 5-kinase (1-18:1, 2-16:1), vacuolar membrane (No1)
   ATP [vacuolar membrane] + 1-phosphatidyl-1D-myo-inositol 3-phosphate (1-18:1, 2-16:1) [vacuolar membrane] + 1.8618e-07 prot_P34756 [cytoplasm] => H+ [vacuolar membrane] + ADP [vacuolar membrane] + 1-phosphatidyl-1D-myo-inositol 3,5-bisphosphate (1-18:1, 2-16:1) [vacuolar membrane]
   Genes: FAB1 [YFR019W]

22. phosphatidylinositol 3-kinase (1-16:0, 2-18:1), vacuolar membrane (No1)
   ATP [vacuolar membrane] + 1-phosphatidyl-1D-myo-inositol (1-16:0, 2-18:1) [vacuolar membrane] + 1.7361 prot_P22219 [cytoplasm] + 1.7361 prot_P22543 [cytoplasm] => H+ [vacuolar membrane] + ADP [vacuolar membrane] + 1-phosphatidyl-1D-myo-inositol 3-phosphate (1-16:0, 2-18:1) [vacuolar membrane]
   Genes: VPS15 [YBR097W] and VPS34 [YLR240W]

23. PI 3-P 5-kinase (1-16:0, 2-18:1), vacuolar membrane (No1)
   ATP [vacuolar membrane] + 1-phosphatidyl-1D-myo-inositol 3-phosphate (1-16:0, 2-18:1) [vacuolar membrane] + 1.8618e-07 prot_P34756 [cytoplasm] => H+ [vacuolar membrane] + ADP [vacuolar membrane] + 1-phosphatidyl-1D-myo-inositol 3,5-bisphosphate (1-16:0, 2-18:1) [vacuolar membrane]
   Genes: FAB1 [YFR019W]

24. phosphatidylinositol 3-kinase (1-16:1, 2-18:1), vacuolar membrane (No1)
   ATP [vacuolar membrane] + 1-phosphatidyl-1D-myo-inositol (1-16:1, 2-18:1) [vacuolar membrane] + 1.7361 prot_P22219 [cytoplasm] + 1.7361 prot_P22543 [cytoplasm] => H+ [vacuolar membrane] + ADP [vacuolar membrane] + 1-phosphatidyl-1D-myo-inositol 3-phosphate (1-16:1, 2-18:1) [vacuolar membrane]
   Genes: VPS15 [YBR097W] and VPS34 [YLR240W]

25. PI 3-P 5-kinase (1-16:1, 2-18:1), vacuolar membrane (No1)
   ATP [vacuolar membrane] + 1-phosphatidyl-1D-myo-inositol 3-phosphate (1-16:1, 2-18:1) [vacuolar membrane] + 1.8618e-07 prot_P34756 [cytoplasm] => H+ [vacuolar membrane] + ADP [vacuolar membrane] + 1-phosphatidyl-1D-myo-inositol 3,5-bisphosphate (1-16:1, 2-18:1) [vacuolar membrane]
   Genes: FAB1 [YFR019W]

26. phosphatidylinositol 3-kinase (1-18:0, 2-18:1), vacuolar membrane (No1)
   ATP [vacuolar membrane] + 1-phosphatidyl-1D-myo-inositol (1-18:0, 2-18:1) [vacuolar membrane] + 1.7361 prot_P22219 [cytoplasm] + 1.7361 prot_P22543 [cytoplasm] => H+ [vacuolar membrane] + ADP [vacuolar membrane] + 1-phosphatidyl-1D-myo-inositol 3-phosphate (1-18:0, 2-18:1) [vacuolar membrane]
   Genes: VPS15 [YBR097W] and VPS34 [YLR240W]

27. PI 3-P 5-kinase (1-18:0, 2-18:1), vacuolar membrane (No1)
   ATP [vacuolar membrane] + 1-phosphatidyl-1D-myo-inositol 3-phosphate (1-18:0, 2-18:1) [vacuolar membrane] + 1.8618e-07 prot_P34756 [cytoplasm] => H+ [vacuolar membrane] + ADP [vacuolar membrane] + 1-phosphatidyl-1D-myo-inositol 3,5-bisphosphate (1-18:0, 2-18:1) [vacuolar membrane]
   Genes: FAB1 [YFR019W]

28. phosphatidylinositol 3-kinase (1-18:1, 2-18:1), vacuolar membrane (No1)
   ATP [vacuolar membrane] + 1-phosphatidyl-1D-myo-inositol (1-18:1, 2-18:1) [vacuolar membrane] + 1.7361 prot_P22219 [cytoplasm] + 1.7361 prot_P22543 [cytoplasm] => H+ [vacuolar membrane] + ADP [vacuolar membrane] + 1-phosphatidyl-1D-myo-inositol 3-phosphate (1-18:1, 2-18:1) [vacuolar membrane]
   Genes: VPS15 [YBR097W] and VPS34 [YLR240W]

29. PI 3-P 5-kinase (1-18:1, 2-18:1), vacuolar membrane (No1)
   ATP [vacuolar membrane] + 1-phosphatidyl-1D-myo-inositol 3-phosphate (1-18:1, 2-18:1) [vacuolar membrane] + 1.8618e-07 prot_P34756 [cytoplasm] => H+ [vacuolar membrane] + ADP [vacuolar membrane] + 1-phosphatidyl-1D-myo-inositol 3,5-bisphosphate (1-18:1, 2-18:1) [vacuolar membrane]
   Genes: FAB1 [YFR019W]

30. PI 4-P 5-kinase (1-16:0, 2-16:1), nucleus (No1)
   ATP [nucleus] + 1-phosphatidyl-1D-myo-inositol 4-phosphate (1-16:0, 2-16:1) [nucleus] + 7.326e-05 prot_P38994 [cytoplasm] => ADP [nucleus] + H+ [nucleus] + 1-phosphatidyl-1D-myo-inositol 4,5-bisphosphate (1-16:0, 2-16:1) [nucleus]
   Genes: MSS4 [YDR208W]

31. PI 4,5-P2 phospholipase C (1-16:0, 2-16:1), nucleus (No1)
   H2O [nucleus] + 1-phosphatidyl-1D-myo-inositol 4,5-bisphosphate (1-16:0, 2-16:1) [nucleus] + 3.2023e-07 prot_P32383 [cytoplasm] => 1D-myo-inositol 1,4,5-trisphosphate [nucleus] + H+ [nucleus] + diglyceride (1-16:0, 2-16:1) [nucleus]
   Genes: PLC1 [YPL268W]

32. inositol-1,4,5-triphosphate 6-kinase, nucleus (No1)
   1D-myo-inositol 1,4,5-trisphosphate [nucleus] + ATP [nucleus] + H+ [nucleus] + 2.3125e-05 prot_P07250 [cytoplasm] => 1D-myo-inositol 1,4,5,6-tetrakisphosphate [nucleus] + ADP [nucleus]
   Genes: ARG82 [YDR173C]

33. inositol-1,4,5,6- tetrakisphosphate 3-kinase, nucleus (No1)
   1D-myo-inositol 1,4,5,6-tetrakisphosphate [nucleus] + ATP [nucleus] + H+ [nucleus] + 2.3125e-05 prot_P07250 [cytoplasm] => ADP [nucleus] + myo-inositol 1,3,4,5,6-pentakisphosphate [nucleus]
   Genes: ARG82 [YDR173C]

34. inositol-1,3,4,5,6-pentakisphosphate 2-kinase (No1)
   ATP [nucleus] + H+ [nucleus] + myo-inositol 1,3,4,5,6-pentakisphosphate [nucleus] + 0.00037844 prot_Q06667 [cytoplasm] => ADP [nucleus] + myo-inositol hexakisphosphate [nucleus]
   Genes: IPK1 [YDR315C]

35. inositol-1,4,5-trisphosphate 3-kinase, nucleus (No1)
   1D-myo-inositol 1,4,5-trisphosphate [nucleus] + ATP [nucleus] + H+ [nucleus] + 2.3125e-05 prot_P07250 [cytoplasm] => 1D-myo-inositol 1,3,4,5-tetrakisphosphate [nucleus] + ADP [nucleus]
   Genes: ARG82 [YDR173C]

36. inositol-1,3,4,5-triphosphate 6-kinase, nucleus (No1)
   1D-myo-inositol 1,3,4,5-tetrakisphosphate [nucleus] + ATP [nucleus] + H+ [nucleus] + 2.3125e-05 prot_P07250 [cytoplasm] => ADP [nucleus] + myo-inositol 1,3,4,5,6-pentakisphosphate [nucleus]
   Genes: ARG82 [YDR173C]

37. PI 4-P 5-kinase (1-16:1, 2-16:1), nucleus (No1)
   ATP [nucleus] + 1-phosphatidyl-1D-myo-inositol 4-phosphate (1-16:1, 2-16:1) [nucleus] + 7.326e-05 prot_P38994 [cytoplasm] => ADP [nucleus] + H+ [nucleus] + 1-phosphatidyl-1D-myo-inositol 4,5-bisphosphate (1-16:1, 2-16:1) [nucleus]
   Genes: MSS4 [YDR208W]

38. PI 4,5-P2 phospholipase C (1-16:1, 2-16:1), nucleus (No1)
   H2O [nucleus] + 1-phosphatidyl-1D-myo-inositol 4,5-bisphosphate (1-16:1, 2-16:1) [nucleus] + 3.2023e-07 prot_P32383 [cytoplasm] => 1D-myo-inositol 1,4,5-trisphosphate [nucleus] + H+ [nucleus] + diglyceride (1-16:1, 2-16:1) [nucleus]
   Genes: PLC1 [YPL268W]

39. PI 4-P 5-kinase (1-18:0, 2-16:1), nucleus (No1)
   ATP [nucleus] + 1-phosphatidyl-1D-myo-inositol 4-phosphate (1-18:0, 2-16:1) [nucleus] + 7.326e-05 prot_P38994 [cytoplasm] => ADP [nucleus] + H+ [nucleus] + 1-phosphatidyl-1D-myo-inositol 4,5-bisphosphate (1-18:0, 2-16:1) [nucleus]
   Genes: MSS4 [YDR208W]

40. PI 4,5-P2 phospholipase C (1-18:0, 2-16:1), nucleus (No1)
   H2O [nucleus] + 1-phosphatidyl-1D-myo-inositol 4,5-bisphosphate (1-18:0, 2-16:1) [nucleus] + 3.2023e-07 prot_P32383 [cytoplasm] => 1D-myo-inositol 1,4,5-trisphosphate [nucleus] + H+ [nucleus] + diglyceride (1-18:0, 2-16:1) [nucleus]
   Genes: PLC1 [YPL268W]

41. PI 4-P 5-kinase (1-18:1, 2-16:1), nucleus (No1)
   ATP [nucleus] + 1-phosphatidyl-1D-myo-inositol 4-phosphate (1-18:1, 2-16:1) [nucleus] + 7.326e-05 prot_P38994 [cytoplasm] => ADP [nucleus] + H+ [nucleus] + 1-phosphatidyl-1D-myo-inositol 4,5-bisphosphate (1-18:1, 2-16:1) [nucleus]
   Genes: MSS4 [YDR208W]

42. PI 4,5-P2 phospholipase C (1-18:1, 2-16:1), nucleus (No1)
   H2O [nucleus] + 1-phosphatidyl-1D-myo-inositol 4,5-bisphosphate (1-18:1, 2-16:1) [nucleus] + 3.2023e-07 prot_P32383 [cytoplasm] => 1D-myo-inositol 1,4,5-trisphosphate [nucleus] + H+ [nucleus] + diglyceride (1-18:1, 2-16:1) [nucleus]
   Genes: PLC1 [YPL268W]

43. PI 4-P 5-kinase (1-16:0, 2-18:1), nucleus (No1)
   ATP [nucleus] + 1-phosphatidyl-1D-myo-inositol 4-phosphate (1-16:0, 2-18:1) [nucleus] + 7.326e-05 prot_P38994 [cytoplasm] => ADP [nucleus] + H+ [nucleus] + 1-phosphatidyl-1D-myo-inositol 4,5-bisphosphate (1-16:0, 2-18:1) [nucleus]
   Genes: MSS4 [YDR208W]

44. PI 4,5-P2 phospholipase C (1-16:0, 2-18:1), nucleus (No1)
   H2O [nucleus] + 1-phosphatidyl-1D-myo-inositol 4,5-bisphosphate (1-16:0, 2-18:1) [nucleus] + 3.2023e-07 prot_P32383 [cytoplasm] => 1D-myo-inositol 1,4,5-trisphosphate [nucleus] + H+ [nucleus] + diglyceride (1-16:0, 2-18:1) [nucleus]
   Genes: PLC1 [YPL268W]

45. PI 4-P 5-kinase (1-16:1, 2-18:1), nucleus (No1)
   ATP [nucleus] + 1-phosphatidyl-1D-myo-inositol 4-phosphate (1-16:1, 2-18:1) [nucleus] + 7.326e-05 prot_P38994 [cytoplasm] => ADP [nucleus] + H+ [nucleus] + 1-phosphatidyl-1D-myo-inositol 4,5-bisphosphate (1-16:1, 2-18:1) [nucleus]
   Genes: MSS4 [YDR208W]

46. PI 4,5-P2 phospholipase C (1-16:1, 2-18:1), nucleus (No1)
   H2O [nucleus] + 1-phosphatidyl-1D-myo-inositol 4,5-bisphosphate (1-16:1, 2-18:1) [nucleus] + 3.2023e-07 prot_P32383 [cytoplasm] => 1D-myo-inositol 1,4,5-trisphosphate [nucleus] + H+ [nucleus] + diglyceride (1-16:1, 2-18:1) [nucleus]
   Genes: PLC1 [YPL268W]

47. PI 4-P 5-kinase (1-18:0, 2-18:1), nucleus (No1)
   ATP [nucleus] + 1-phosphatidyl-1D-myo-inositol 4-phosphate (1-18:0, 2-18:1) [nucleus] + 7.326e-05 prot_P38994 [cytoplasm] => ADP [nucleus] + H+ [nucleus] + 1-phosphatidyl-1D-myo-inositol 4,5-bisphosphate (1-18:0, 2-18:1) [nucleus]
   Genes: MSS4 [YDR208W]

48. PI 4,5-P2 phospholipase C (1-18:0, 2-18:1), nucleus (No1)
   H2O [nucleus] + 1-phosphatidyl-1D-myo-inositol 4,5-bisphosphate (1-18:0, 2-18:1) [nucleus] + 3.2023e-07 prot_P32383 [cytoplasm] => 1D-myo-inositol 1,4,5-trisphosphate [nucleus] + H+ [nucleus] + diglyceride (1-18:0, 2-18:1) [nucleus]
   Genes: PLC1 [YPL268W]

49. PI 4-P 5-kinase (1-18:1, 2-18:1), nucleus (No1)
   ATP [nucleus] + 1-phosphatidyl-1D-myo-inositol 4-phosphate (1-18:1, 2-18:1) [nucleus] + 7.326e-05 prot_P38994 [cytoplasm] => ADP [nucleus] + H+ [nucleus] + 1-phosphatidyl-1D-myo-inositol 4,5-bisphosphate (1-18:1, 2-18:1) [nucleus]
   Genes: MSS4 [YDR208W]

50. PI 4,5-P2 phospholipase C (1-18:1, 2-18:1), nucleus (No1)
   H2O [nucleus] + 1-phosphatidyl-1D-myo-inositol 4,5-bisphosphate (1-18:1, 2-18:1) [nucleus] + 3.2023e-07 prot_P32383 [cytoplasm] => 1D-myo-inositol 1,4,5-trisphosphate [nucleus] + H+ [nucleus] + diglyceride (1-18:1, 2-18:1) [nucleus]
   Genes: PLC1 [YPL268W]

51. PI 4,5-P2 phospholipase C (1-16:0, 2-16:1), cytoplasm (No1)
   H2O + 1-phosphatidyl-1D-myo-inositol 4,5-bisphosphate (1-16:0, 2-16:1) + 3.2023e-07 prot_P32383 => H+ + diglyceride (1-16:0, 2-16:1) + 1D-myo-inositol 1,4,5-trisphosphate  (cytoplasm)
   Genes: PLC1 [YPL268W]

52. PI 4,5-P2 phospholipase C (1-16:1, 2-16:1), cytoplasm (No1)
   H2O + 1-phosphatidyl-1D-myo-inositol 4,5-bisphosphate (1-16:1, 2-16:1) + 3.2023e-07 prot_P32383 => H+ + 1D-myo-inositol 1,4,5-trisphosphate + diglyceride (1-16:1, 2-16:1)  (cytoplasm)
   Genes: PLC1 [YPL268W]

53. PI 4,5-P2 phospholipase C (1-18:0, 2-16:1), cytoplasm (No1)
   H2O + 1-phosphatidyl-1D-myo-inositol 4,5-bisphosphate (1-18:0, 2-16:1) + 3.2023e-07 prot_P32383 => H+ + 1D-myo-inositol 1,4,5-trisphosphate + diglyceride (1-18:0, 2-16:1)  (cytoplasm)
   Genes: PLC1 [YPL268W]

54. PI 4,5-P2 phospholipase C (1-18:1, 2-16:1), cytoplasm (No1)
   H2O + 1-phosphatidyl-1D-myo-inositol 4,5-bisphosphate (1-18:1, 2-16:1) + 3.2023e-07 prot_P32383 => H+ + 1D-myo-inositol 1,4,5-trisphosphate + diglyceride (1-18:1, 2-16:1)  (cytoplasm)
   Genes: PLC1 [YPL268W]

55. PI 4,5-P2 phospholipase C (1-16:0, 2-18:1), cytoplasm (No1)
   H2O + 1-phosphatidyl-1D-myo-inositol 4,5-bisphosphate (1-16:0, 2-18:1) + 3.2023e-07 prot_P32383 => H+ + 1D-myo-inositol 1,4,5-trisphosphate + diglyceride (1-16:0, 2-18:1)  (cytoplasm)
   Genes: PLC1 [YPL268W]

56. PI 4,5-P2 phospholipase C (1-16:1, 2-18:1), cytoplasm (No1)
   H2O + 1-phosphatidyl-1D-myo-inositol 4,5-bisphosphate (1-16:1, 2-18:1) + 3.2023e-07 prot_P32383 => H+ + 1D-myo-inositol 1,4,5-trisphosphate + diglyceride (1-16:1, 2-18:1)  (cytoplasm)
   Genes: PLC1 [YPL268W]

57. PI 4,5-P2 phospholipase C (1-18:0, 2-18:1), cytoplasm (No1)
   H2O + 1-phosphatidyl-1D-myo-inositol 4,5-bisphosphate (1-18:0, 2-18:1) + 3.2023e-07 prot_P32383 => H+ + 1D-myo-inositol 1,4,5-trisphosphate + diglyceride (1-18:0, 2-18:1)  (cytoplasm)
   Genes: PLC1 [YPL268W]

58. PI 4,5-P2 phospholipase C (1-18:1, 2-18:1), cytoplasm (No1)
   H2O + 1-phosphatidyl-1D-myo-inositol 4,5-bisphosphate (1-18:1, 2-18:1) + 3.2023e-07 prot_P32383 => H+ + 1D-myo-inositol 1,4,5-trisphosphate + diglyceride (1-18:1, 2-18:1)  (cytoplasm)
   Genes: PLC1 [YPL268W]

59. PI 3-P phosphatase (1-16:0, 2-16:1), ER membrane (No1)
   H2O [endoplasmic reticulum membrane] + 1-phosphatidyl-1D-myo-inositol 3-phosphate (1-16:0, 2-16:1) [endoplasmic reticulum membrane] + 3.5162e-11 prot_P32368 [cytoplasm] => phosphate [endoplasmic reticulum membrane] + 1-phosphatidyl-1D-myo-inositol (1-16:0, 2-16:1) [endoplasmic reticulum membrane]
   Genes: SAC1 [YKL212W]

60. PI 3-P phosphatase (1-16:1, 2-16:1), ER membrane (No1)
   H2O [endoplasmic reticulum membrane] + 1-phosphatidyl-1D-myo-inositol 3-phosphate (1-16:1, 2-16:1) [endoplasmic reticulum membrane] + 3.5162e-11 prot_P32368 [cytoplasm] => phosphate [endoplasmic reticulum membrane] + 1-phosphatidyl-1D-myo-inositol (1-16:1, 2-16:1) [endoplasmic reticulum membrane]
   Genes: SAC1 [YKL212W]

61. PI 3-P phosphatase (1-18:0, 2-16:1), ER membrane (No1)
   H2O [endoplasmic reticulum membrane] + 1-phosphatidyl-1D-myo-inositol 3-phosphate (1-18:0, 2-16:1) [endoplasmic reticulum membrane] + 3.5162e-11 prot_P32368 [cytoplasm] => phosphate [endoplasmic reticulum membrane] + 1-phosphatidyl-1D-myo-inositol (1-18:0, 2-16:1) [endoplasmic reticulum membrane]
   Genes: SAC1 [YKL212W]

62. PI 3-P phosphatase (1-18:1, 2-16:1), ER membrane (No1)
   H2O [endoplasmic reticulum membrane] + 1-phosphatidyl-1D-myo-inositol 3-phosphate (1-18:1, 2-16:1) [endoplasmic reticulum membrane] + 3.5162e-11 prot_P32368 [cytoplasm] => phosphate [endoplasmic reticulum membrane] + 1-phosphatidyl-1D-myo-inositol (1-18:1, 2-16:1) [endoplasmic reticulum membrane]
   Genes: SAC1 [YKL212W]

63. PI 3-P phosphatase (1-16:0, 2-18:1), ER membrane (No1)
   H2O [endoplasmic reticulum membrane] + 1-phosphatidyl-1D-myo-inositol 3-phosphate (1-16:0, 2-18:1) [endoplasmic reticulum membrane] + 3.5162e-11 prot_P32368 [cytoplasm] => phosphate [endoplasmic reticulum membrane] + 1-phosphatidyl-1D-myo-inositol (1-16:0, 2-18:1) [endoplasmic reticulum membrane]
   Genes: SAC1 [YKL212W]

64. PI 3-P phosphatase (1-16:1, 2-18:1), ER membrane (No1)
   H2O [endoplasmic reticulum membrane] + 1-phosphatidyl-1D-myo-inositol 3-phosphate (1-16:1, 2-18:1) [endoplasmic reticulum membrane] + 3.5162e-11 prot_P32368 [cytoplasm] => phosphate [endoplasmic reticulum membrane] + 1-phosphatidyl-1D-myo-inositol (1-16:1, 2-18:1) [endoplasmic reticulum membrane]
   Genes: SAC1 [YKL212W]

65. PI 3-P phosphatase (1-18:0, 2-18:1), ER membrane (No1)
   H2O [endoplasmic reticulum membrane] + 1-phosphatidyl-1D-myo-inositol 3-phosphate (1-18:0, 2-18:1) [endoplasmic reticulum membrane] + 3.5162e-11 prot_P32368 [cytoplasm] => phosphate [endoplasmic reticulum membrane] + 1-phosphatidyl-1D-myo-inositol (1-18:0, 2-18:1) [endoplasmic reticulum membrane]
   Genes: SAC1 [YKL212W]

66. PI 3-P phosphatase (1-18:1, 2-18:1), ER membrane (No1)
   H2O [endoplasmic reticulum membrane] + 1-phosphatidyl-1D-myo-inositol 3-phosphate (1-18:1, 2-18:1) [endoplasmic reticulum membrane] + 3.5162e-11 prot_P32368 [cytoplasm] => phosphate [endoplasmic reticulum membrane] + 1-phosphatidyl-1D-myo-inositol (1-18:1, 2-18:1) [endoplasmic reticulum membrane]
   Genes: SAC1 [YKL212W]

67. PI 3-P phosphatase (1-16:0, 2-16:1), Golgi membrane (No1)
   H2O [Golgi membrane] + 1-phosphatidyl-1D-myo-inositol 3-phosphate (1-16:0, 2-16:1) [Golgi membrane] + 3.5162e-11 prot_P32368 [cytoplasm] => phosphate [Golgi membrane] + 1-phosphatidyl-1D-myo-inositol (1-16:0, 2-16:1) [Golgi membrane]
   Genes: SAC1 [YKL212W]

68. PI 3-P phosphatase (1-16:1, 2-16:1), Golgi membrane (No1)
   H2O [Golgi membrane] + 1-phosphatidyl-1D-myo-inositol 3-phosphate (1-16:1, 2-16:1) [Golgi membrane] + 3.5162e-11 prot_P32368 [cytoplasm] => phosphate [Golgi membrane] + 1-phosphatidyl-1D-myo-inositol (1-16:1, 2-16:1) [Golgi membrane]
   Genes: SAC1 [YKL212W]

69. PI 3-P phosphatase (1-18:0, 2-16:1), Golgi membrane (No1)
   H2O [Golgi membrane] + 1-phosphatidyl-1D-myo-inositol 3-phosphate (1-18:0, 2-16:1) [Golgi membrane] + 3.5162e-11 prot_P32368 [cytoplasm] => phosphate [Golgi membrane] + 1-phosphatidyl-1D-myo-inositol (1-18:0, 2-16:1) [Golgi membrane]
   Genes: SAC1 [YKL212W]

70. PI 3-P phosphatase (1-18:1, 2-16:1), Golgi membrane (No1)
   H2O [Golgi membrane] + 1-phosphatidyl-1D-myo-inositol 3-phosphate (1-18:1, 2-16:1) [Golgi membrane] + 3.5162e-11 prot_P32368 [cytoplasm] => phosphate [Golgi membrane] + 1-phosphatidyl-1D-myo-inositol (1-18:1, 2-16:1) [Golgi membrane]
   Genes: SAC1 [YKL212W]

71. PI 3-P phosphatase (1-16:0, 2-18:1), Golgi membrane (No1)
   H2O [Golgi membrane] + 1-phosphatidyl-1D-myo-inositol 3-phosphate (1-16:0, 2-18:1) [Golgi membrane] + 3.5162e-11 prot_P32368 [cytoplasm] => phosphate [Golgi membrane] + 1-phosphatidyl-1D-myo-inositol (1-16:0, 2-18:1) [Golgi membrane]
   Genes: SAC1 [YKL212W]

72. PI 3-P phosphatase (1-16:1, 2-18:1), Golgi membrane (No1)
   H2O [Golgi membrane] + 1-phosphatidyl-1D-myo-inositol 3-phosphate (1-16:1, 2-18:1) [Golgi membrane] + 3.5162e-11 prot_P32368 [cytoplasm] => phosphate [Golgi membrane] + 1-phosphatidyl-1D-myo-inositol (1-16:1, 2-18:1) [Golgi membrane]
   Genes: SAC1 [YKL212W]

73. PI 3-P phosphatase (1-18:0, 2-18:1), Golgi membrane (No1)
   H2O [Golgi membrane] + 1-phosphatidyl-1D-myo-inositol 3-phosphate (1-18:0, 2-18:1) [Golgi membrane] + 3.5162e-11 prot_P32368 [cytoplasm] => phosphate [Golgi membrane] + 1-phosphatidyl-1D-myo-inositol (1-18:0, 2-18:1) [Golgi membrane]
   Genes: SAC1 [YKL212W]

74. PI 3-P phosphatase (1-18:1, 2-18:1), Golgi membrane (No1)
   H2O [Golgi membrane] + 1-phosphatidyl-1D-myo-inositol 3-phosphate (1-18:1, 2-18:1) [Golgi membrane] + 3.5162e-11 prot_P32368 [cytoplasm] => phosphate [Golgi membrane] + 1-phosphatidyl-1D-myo-inositol (1-18:1, 2-18:1) [Golgi membrane]
   Genes: SAC1 [YKL212W]

75. PI 4-P phosphatase (1-16:0, 2-16:1), Golgi membrane (No1)
   H2O [Golgi membrane] + 1-phosphatidyl-1D-myo-inositol 4-phosphate (1-16:0, 2-16:1) [Golgi membrane] + 3.5162e-11 prot_P32368 [cytoplasm] => phosphate [Golgi membrane] + 1-phosphatidyl-1D-myo-inositol (1-16:0, 2-16:1) [Golgi membrane]
   Genes: SAC1 [YKL212W]

76. PI 4-P phosphatase (1-16:1, 2-16:1), Golgi membrane (No1)
   H2O [Golgi membrane] + 1-phosphatidyl-1D-myo-inositol 4-phosphate (1-16:1, 2-16:1) [Golgi membrane] + 3.5162e-11 prot_P32368 [cytoplasm] => phosphate [Golgi membrane] + 1-phosphatidyl-1D-myo-inositol (1-16:1, 2-16:1) [Golgi membrane]
   Genes: SAC1 [YKL212W]

77. PI 4-P phosphatase (1-18:0, 2-16:1), Golgi membrane (No1)
   H2O [Golgi membrane] + 1-phosphatidyl-1D-myo-inositol 4-phosphate (1-18:0, 2-16:1) [Golgi membrane] + 3.5162e-11 prot_P32368 [cytoplasm] => phosphate [Golgi membrane] + 1-phosphatidyl-1D-myo-inositol (1-18:0, 2-16:1) [Golgi membrane]
   Genes: SAC1 [YKL212W]

78. PI 4-P phosphatase (1-18:1, 2-16:1), Golgi membrane (No1)
   H2O [Golgi membrane] + 1-phosphatidyl-1D-myo-inositol 4-phosphate (1-18:1, 2-16:1) [Golgi membrane] + 3.5162e-11 prot_P32368 [cytoplasm] => phosphate [Golgi membrane] + 1-phosphatidyl-1D-myo-inositol (1-18:1, 2-16:1) [Golgi membrane]
   Genes: SAC1 [YKL212W]

79. PI 4-P phosphatase (1-16:0, 2-18:1), Golgi membrane (No1)
   H2O [Golgi membrane] + 1-phosphatidyl-1D-myo-inositol 4-phosphate (1-16:0, 2-18:1) [Golgi membrane] + 3.5162e-11 prot_P32368 [cytoplasm] => phosphate [Golgi membrane] + 1-phosphatidyl-1D-myo-inositol (1-16:0, 2-18:1) [Golgi membrane]
   Genes: SAC1 [YKL212W]

80. PI 4-P phosphatase (1-16:1, 2-18:1), Golgi membrane (No1)
   H2O [Golgi membrane] + 1-phosphatidyl-1D-myo-inositol 4-phosphate (1-16:1, 2-18:1) [Golgi membrane] + 3.5162e-11 prot_P32368 [cytoplasm] => phosphate [Golgi membrane] + 1-phosphatidyl-1D-myo-inositol (1-16:1, 2-18:1) [Golgi membrane]
   Genes: SAC1 [YKL212W]

81. PI 4-P phosphatase (1-18:0, 2-18:1), Golgi membrane (No1)
   H2O [Golgi membrane] + 1-phosphatidyl-1D-myo-inositol 4-phosphate (1-18:0, 2-18:1) [Golgi membrane] + 3.5162e-11 prot_P32368 [cytoplasm] => phosphate [Golgi membrane] + 1-phosphatidyl-1D-myo-inositol (1-18:0, 2-18:1) [Golgi membrane]
   Genes: SAC1 [YKL212W]

82. PI 4-P phosphatase (1-18:1, 2-18:1), Golgi membrane (No1)
   H2O [Golgi membrane] + 1-phosphatidyl-1D-myo-inositol 4-phosphate (1-18:1, 2-18:1) [Golgi membrane] + 3.5162e-11 prot_P32368 [cytoplasm] => phosphate [Golgi membrane] + 1-phosphatidyl-1D-myo-inositol (1-18:1, 2-18:1) [Golgi membrane]
   Genes: SAC1 [YKL212W]

83. PI 3,5-P2 phosphatase (1-16:0, 2-16:1), cell envelope (No1)
   H2O [cell envelope] + 1-phosphatidyl-1D-myo-inositol 3,5-bisphosphate (1-16:0, 2-16:1) [cell envelope] + 3.5162e-11 prot_P50942 [cytoplasm] => 1-phosphatidyl-1D-myo-inositol 3-phosphate (1-16:0, 2-16:1) [cell envelope] + phosphate [cell envelope]
   Genes: INP52 [YNL106C]

84. PI 3-P phosphatase (1-16:0, 2-16:1), cell envelope (No1)
   H2O [cell envelope] + 1-phosphatidyl-1D-myo-inositol 3-phosphate (1-16:0, 2-16:1) [cell envelope] + 3.5162e-11 prot_P50942 [cytoplasm] => 1-phosphatidyl-1D-myo-inositol (1-16:0, 2-16:1) [cell envelope] + phosphate [cell envelope]
   Genes: INP52 [YNL106C]

85. phosphatidylinositol 4-kinase (1-16:0, 2-16:1), cell envelope (arm)
   ATP + 1-phosphatidyl-1D-myo-inositol (1-16:0, 2-16:1) => pmet_r_2820  (cell envelope)
   Genes: LSB6 [YJL100W] or STT4 [YLR305C]

86. phosphatidylinositol 4-kinase (1-16:0, 2-16:1), cell envelope (No1)
   pmet_r_2820 [cell envelope] + 0.00010028 prot_P42951 [cytoplasm] => H+ [cell envelope] + ADP [cell envelope] + 1-phosphatidyl-1D-myo-inositol 4-phosphate (1-16:0, 2-16:1) [cell envelope]
   Genes: LSB6 [YJL100W]

87. PI 4-P 5-kinase (1-16:0, 2-16:1), cell envelope (No1)
   ATP [cell envelope] + 1-phosphatidyl-1D-myo-inositol 4-phosphate (1-16:0, 2-16:1) [cell envelope] + 7.326e-05 prot_P38994 [cytoplasm] => H+ [cell envelope] + ADP [cell envelope] + 1-phosphatidyl-1D-myo-inositol 4,5-bisphosphate (1-16:0, 2-16:1) [cell envelope]
   Genes: MSS4 [YDR208W]

88. PI 4,5-P2 phosphatase (1-16:0, 2-16:1), cell envelope (No1)
   1-phosphatidyl-1D-myo-inositol 4,5-bisphosphate (1-16:0, 2-16:1) [cell envelope] + H2O [cell envelope] + 3.5162e-11 prot_P50942 [cytoplasm] => 1-phosphatidyl-1D-myo-inositol 4-phosphate (1-16:0, 2-16:1) [cell envelope] + phosphate [cell envelope]
   Genes: INP52 [YNL106C]

89. PI 4-P phosphatase (1-16:0, 2-16:1), cell envelope (No1)
   1-phosphatidyl-1D-myo-inositol 4-phosphate (1-16:0, 2-16:1) [cell envelope] + H2O [cell envelope] + 3.5162e-11 prot_P50942 [cytoplasm] => 1-phosphatidyl-1D-myo-inositol (1-16:0, 2-16:1) [cell envelope] + phosphate [cell envelope]
   Genes: INP52 [YNL106C]

90. phosphatidylinositol 4-kinase (1-16:0, 2-16:1), cell envelope (No2)
   pmet_r_2820 [cell envelope] + 0.00010028 prot_P37297 [cytoplasm] => H+ [cell envelope] + ADP [cell envelope] + 1-phosphatidyl-1D-myo-inositol 4-phosphate (1-16:0, 2-16:1) [cell envelope]
   Genes: STT4 [YLR305C]

91. PI 3,5-P2 phosphatase (1-16:1, 2-16:1), cell envelope (No1)
   H2O [cell envelope] + 1-phosphatidyl-1D-myo-inositol 3,5-bisphosphate (1-16:1, 2-16:1) [cell envelope] + 3.5162e-11 prot_P50942 [cytoplasm] => phosphate [cell envelope] + 1-phosphatidyl-1D-myo-inositol 3-phosphate (1-16:1, 2-16:1) [cell envelope]
   Genes: INP52 [YNL106C]

92. PI 3-P phosphatase (1-16:1, 2-16:1), cell envelope (No1)
   H2O [cell envelope] + 1-phosphatidyl-1D-myo-inositol 3-phosphate (1-16:1, 2-16:1) [cell envelope] + 3.5162e-11 prot_P50942 [cytoplasm] => 1-phosphatidyl-1D-myo-inositol (1-16:1, 2-16:1) [cell envelope] + phosphate [cell envelope]
   Genes: INP52 [YNL106C]

93. phosphatidylinositol 4-kinase (1-16:1, 2-16:1), cell envelope (arm)
   ATP + 1-phosphatidyl-1D-myo-inositol (1-16:1, 2-16:1) => pmet_r_2821  (cell envelope)
   Genes: LSB6 [YJL100W] or STT4 [YLR305C]

94. phosphatidylinositol 4-kinase (1-16:1, 2-16:1), cell envelope (No1)
   0.00010028 prot_P42951 [cytoplasm] + pmet_r_2821 [cell envelope] => H+ [cell envelope] + ADP [cell envelope] + 1-phosphatidyl-1D-myo-inositol 4-phosphate (1-16:1, 2-16:1) [cell envelope]
   Genes: LSB6 [YJL100W]

95. PI 4-P 5-kinase (1-16:1, 2-16:1), cell envelope (No1)
   ATP [cell envelope] + 1-phosphatidyl-1D-myo-inositol 4-phosphate (1-16:1, 2-16:1) [cell envelope] + 7.326e-05 prot_P38994 [cytoplasm] => H+ [cell envelope] + ADP [cell envelope] + 1-phosphatidyl-1D-myo-inositol 4,5-bisphosphate (1-16:1, 2-16:1) [cell envelope]
   Genes: MSS4 [YDR208W]

96. PI 4,5-P2 phosphatase (1-16:1, 2-16:1), cell envelope (No1)
   1-phosphatidyl-1D-myo-inositol 4,5-bisphosphate (1-16:1, 2-16:1) [cell envelope] + H2O [cell envelope] + 3.5162e-11 prot_P50942 [cytoplasm] => 1-phosphatidyl-1D-myo-inositol 4-phosphate (1-16:1, 2-16:1) [cell envelope] + phosphate [cell envelope]
   Genes: INP52 [YNL106C]

97. PI 4-P phosphatase (1-16:1, 2-16:1), cell envelope (No1)
   1-phosphatidyl-1D-myo-inositol 4-phosphate (1-16:1, 2-16:1) [cell envelope] + H2O [cell envelope] + 3.5162e-11 prot_P50942 [cytoplasm] => 1-phosphatidyl-1D-myo-inositol (1-16:1, 2-16:1) [cell envelope] + phosphate [cell envelope]
   Genes: INP52 [YNL106C]

98. phosphatidylinositol 4-kinase (1-16:1, 2-16:1), cell envelope (No2)
   0.00010028 prot_P37297 [cytoplasm] + pmet_r_2821 [cell envelope] => H+ [cell envelope] + ADP [cell envelope] + 1-phosphatidyl-1D-myo-inositol 4-phosphate (1-16:1, 2-16:1) [cell envelope]
   Genes: STT4 [YLR305C]

99. PI 3,5-P2 phosphatase (1-18:0, 2-16:1), cell envelope (No1)
   H2O [cell envelope] + 1-phosphatidyl-1D-myo-inositol 3,5-bisphosphate (1-18:0, 2-16:1) [cell envelope] + 3.5162e-11 prot_P50942 [cytoplasm] => phosphate [cell envelope] + 1-phosphatidyl-1D-myo-inositol 3-phosphate (1-18:0, 2-16:1) [cell envelope]
   Genes: INP52 [YNL106C]

100. PI 3-P phosphatase (1-18:0, 2-16:1), cell envelope (No1)
   H2O [cell envelope] + 1-phosphatidyl-1D-myo-inositol 3-phosphate (1-18:0, 2-16:1) [cell envelope] + 3.5162e-11 prot_P50942 [cytoplasm] => 1-phosphatidyl-1D-myo-inositol (1-18:0, 2-16:1) [cell envelope] + phosphate [cell envelope]
   Genes: INP52 [YNL106C]

101. phosphatidylinositol 4-kinase (1-18:0, 2-16:1), cell envelope (arm)
   ATP + 1-phosphatidyl-1D-myo-inositol (1-18:0, 2-16:1) => pmet_r_2822  (cell envelope)
   Genes: LSB6 [YJL100W] or STT4 [YLR305C]

102. phosphatidylinositol 4-kinase (1-18:0, 2-16:1), cell envelope (No1)
   0.00010028 prot_P42951 [cytoplasm] + pmet_r_2822 [cell envelope] => H+ [cell envelope] + ADP [cell envelope] + 1-phosphatidyl-1D-myo-inositol 4-phosphate (1-18:0, 2-16:1) [cell envelope]
   Genes: LSB6 [YJL100W]

103. PI 4-P 5-kinase (1-18:0, 2-16:1), cell envelope (No1)
   ATP [cell envelope] + 1-phosphatidyl-1D-myo-inositol 4-phosphate (1-18:0, 2-16:1) [cell envelope] + 7.326e-05 prot_P38994 [cytoplasm] => H+ [cell envelope] + ADP [cell envelope] + 1-phosphatidyl-1D-myo-inositol 4,5-bisphosphate (1-18:0, 2-16:1) [cell envelope]
   Genes: MSS4 [YDR208W]

104. PI 4,5-P2 phosphatase (1-18:0, 2-16:1), cell envelope (No1)
   1-phosphatidyl-1D-myo-inositol 4,5-bisphosphate (1-18:0, 2-16:1) [cell envelope] + H2O [cell envelope] + 3.5162e-11 prot_P50942 [cytoplasm] => 1-phosphatidyl-1D-myo-inositol 4-phosphate (1-18:0, 2-16:1) [cell envelope] + phosphate [cell envelope]
   Genes: INP52 [YNL106C]

105. PI 4-P phosphatase (1-18:0, 2-16:1), cell envelope (No1)
   1-phosphatidyl-1D-myo-inositol 4-phosphate (1-18:0, 2-16:1) [cell envelope] + H2O [cell envelope] + 3.5162e-11 prot_P50942 [cytoplasm] => 1-phosphatidyl-1D-myo-inositol (1-18:0, 2-16:1) [cell envelope] + phosphate [cell envelope]
   Genes: INP52 [YNL106C]

106. phosphatidylinositol 4-kinase (1-18:0, 2-16:1), cell envelope (No2)
   0.00010028 prot_P37297 [cytoplasm] + pmet_r_2822 [cell envelope] => H+ [cell envelope] + ADP [cell envelope] + 1-phosphatidyl-1D-myo-inositol 4-phosphate (1-18:0, 2-16:1) [cell envelope]
   Genes: STT4 [YLR305C]

107. PI 3,5-P2 phosphatase (1-18:1, 2-16:1), cell envelope (No1)
   H2O [cell envelope] + 1-phosphatidyl-1D-myo-inositol 3,5-bisphosphate (1-18:1, 2-16:1) [cell envelope] + 3.5162e-11 prot_P50942 [cytoplasm] => phosphate [cell envelope] + 1-phosphatidyl-1D-myo-inositol 3-phosphate (1-18:1, 2-16:1) [cell envelope]
   Genes: INP52 [YNL106C]

108. PI 3-P phosphatase (1-18:1, 2-16:1), cell envelope (No1)
   H2O [cell envelope] + 1-phosphatidyl-1D-myo-inositol 3-phosphate (1-18:1, 2-16:1) [cell envelope] + 3.5162e-11 prot_P50942 [cytoplasm] => 1-phosphatidyl-1D-myo-inositol (1-18:1, 2-16:1) [cell envelope] + phosphate [cell envelope]
   Genes: INP52 [YNL106C]

109. phosphatidylinositol 4-kinase (1-18:1, 2-16:1), cell envelope (arm)
   ATP + 1-phosphatidyl-1D-myo-inositol (1-18:1, 2-16:1) => pmet_r_2823  (cell envelope)
   Genes: LSB6 [YJL100W] or STT4 [YLR305C]

110. phosphatidylinositol 4-kinase (1-18:1, 2-16:1), cell envelope (No1)
   0.00010028 prot_P42951 [cytoplasm] + pmet_r_2823 [cell envelope] => H+ [cell envelope] + ADP [cell envelope] + 1-phosphatidyl-1D-myo-inositol 4-phosphate (1-18:1, 2-16:1) [cell envelope]
   Genes: LSB6 [YJL100W]

111. PI 4-P 5-kinase (1-18:1, 2-16:1), cell envelope (No1)
   ATP [cell envelope] + 1-phosphatidyl-1D-myo-inositol 4-phosphate (1-18:1, 2-16:1) [cell envelope] + 7.326e-05 prot_P38994 [cytoplasm] => H+ [cell envelope] + ADP [cell envelope] + 1-phosphatidyl-1D-myo-inositol 4,5-bisphosphate (1-18:1, 2-16:1) [cell envelope]
   Genes: MSS4 [YDR208W]

112. PI 4,5-P2 phosphatase (1-18:1, 2-16:1), cell envelope (No1)
   1-phosphatidyl-1D-myo-inositol 4,5-bisphosphate (1-18:1, 2-16:1) [cell envelope] + H2O [cell envelope] + 3.5162e-11 prot_P50942 [cytoplasm] => 1-phosphatidyl-1D-myo-inositol 4-phosphate (1-18:1, 2-16:1) [cell envelope] + phosphate [cell envelope]
   Genes: INP52 [YNL106C]

113. PI 4-P phosphatase (1-18:1, 2-16:1), cell envelope (No1)
   1-phosphatidyl-1D-myo-inositol 4-phosphate (1-18:1, 2-16:1) [cell envelope] + H2O [cell envelope] + 3.5162e-11 prot_P50942 [cytoplasm] => 1-phosphatidyl-1D-myo-inositol (1-18:1, 2-16:1) [cell envelope] + phosphate [cell envelope]
   Genes: INP52 [YNL106C]

114. phosphatidylinositol 4-kinase (1-18:1, 2-16:1), cell envelope (No2)
   0.00010028 prot_P37297 [cytoplasm] + pmet_r_2823 [cell envelope] => H+ [cell envelope] + ADP [cell envelope] + 1-phosphatidyl-1D-myo-inositol 4-phosphate (1-18:1, 2-16:1) [cell envelope]
   Genes: STT4 [YLR305C]

115. PI 3,5-P2 phosphatase (1-16:0, 2-18:1), cell envelope (No1)
   H2O [cell envelope] + 1-phosphatidyl-1D-myo-inositol 3,5-bisphosphate (1-16:0, 2-18:1) [cell envelope] + 3.5162e-11 prot_P50942 [cytoplasm] => phosphate [cell envelope] + 1-phosphatidyl-1D-myo-inositol 3-phosphate (1-16:0, 2-18:1) [cell envelope]
   Genes: INP52 [YNL106C]

116. PI 3-P phosphatase (1-16:0, 2-18:1), cell envelope (No1)
   H2O [cell envelope] + 1-phosphatidyl-1D-myo-inositol 3-phosphate (1-16:0, 2-18:1) [cell envelope] + 3.5162e-11 prot_P50942 [cytoplasm] => 1-phosphatidyl-1D-myo-inositol (1-16:0, 2-18:1) [cell envelope] + phosphate [cell envelope]
   Genes: INP52 [YNL106C]

Subsystem: Phosphatidylinositol signaling system